Organism: Maribacter stanieri. Proteins placed by automatic annotation (unreviewed entries).

Member: tRNA-guanosine(34) preQ1 transglycosylase (EC 2.4.2.29). Genes: tgt (SAMN04488010_2085, A0A1I6IPY2)
  7-aminomethyl-7-carbaguanine + guanosine(34) in tRNA = 7-aminomethyl-7-carbaguanosine(34) in tRNA + guanine [RHEA:24104]
Member: S-adenosylmethionine:tRNA ribosyltransferase-isomerase (EC 2.4.99.17). Genes: queA (SAMN04488010_3554, A0A1I6KCP9)
  7-aminomethyl-7-carbaguanosine(34) in tRNA + S-adenosyl-L-methionine = epoxyqueuosine(34) in tRNA + adenine + L-methionine + 2 H(+) [RHEA:32155]
Member: epoxyqueuosine reductase (EC 1.17.99.6). Genes: queG (SAMN04488010_1338, A0A1I6I9U7)
  epoxyqueuosine(34) in tRNA + AH2 = queuosine(34) in tRNA + A + H2O [RHEA:32159]

Pathway: tRNA-queuosine biosynthesis (trna modification) in Maribacter stanieri.
